Pathway: Benzoate degradation - Acinetobacter ursingii
KEGG pathway aug00362
Organism: Acinetobacter ursingii (Prokaryotes > Bacteria > other Gammaproteobacteria > Acinetobacter)
Derived from the reference map by orthology, which does not show that the pathway is active here.
Only part of this genome's gene assignments is listed here.
Class: Metabolism > Xenobiotics biodegradation and metabolism

## Reactions
  2-Oxo-2,3-dihydrofuran-5-acetate => 3-Oxoadipate. 2-Oxo-2,3-dihydrofuran-5-acetate + H2O <=> 3-Oxoadipate (R02991, EC 3.1.1.24). Catalysed by 3-oxoadipate enol-lactonase: URS_2751.
  Cyclohexane-1-carboxylate => trans-4-Hydroxycyclohexanecarboxylate. Cyclohexane-1-carboxylate + 2 Reduced ferredoxin + Oxygen + 2 H+ <=> trans-4-Hydroxycyclohexanecarboxylate + 2 Oxidized ferredoxin + H2O (R13327, EC 1.14.15.40). Catalysed by 3-phenylpropionate/trans-cinnamate dioxygenase ferredoxin reductase component: URS_1863; ferredoxin, 2Fe-2S: URS_2656.
  3-Oxoadipate => 3-Oxoadipyl-CoA. Succinyl-CoA + 3-Oxoadipate <=> Succinate + 3-Oxoadipyl-CoA (R02990, EC 2.8.3.6). Catalysed by 3-oxoadipate CoA-transferase, alpha subunit: URS_2747; 3-oxoadipate CoA-transferase, beta subunit: URS_2735, URS_2748.
  3-Oxoadipyl-CoA => Succinyl-CoA + Acetyl-CoA. Succinyl-CoA + Acetyl-CoA <=> CoA + 3-Oxoadipyl-CoA (R00829, EC 2.3.1.16, 2.3.1.174). Catalysed by acetyl-CoA acyltransferase: URS_1386; 3-oxoadipyl-CoA thiolase: URS_2749.
  3,4-Dihydroxybenzoate => 3-Carboxy-cis,cis-muconate. 3,4-Dihydroxybenzoate + Oxygen <=> 3-Carboxy-cis,cis-muconate (R01631, EC 1.13.11.3). Catalysed by protocatechuate 3,4-dioxygenase, alpha subunit: URS_2755; protocatechuate 3,4-dioxygenase, beta subunit: URS_2754.
  3-Carboxy-cis,cis-muconate => 2-Carboxy-2,5-dihydro-5-oxofuran-2-acetate. 2-Carboxy-2,5-dihydro-5-oxofuran-2-acetate <=> 3-Carboxy-cis,cis-muconate (R03307, EC 5.5.1.2). Catalysed by 3-carboxy-cis,cis-muconate cycloisomerase: URS_2750.
  2-Carboxy-2,5-dihydro-5-oxofuran-2-acetate <=> 2-Oxo-2,3-dihydrofuran-5-acetate. 2-Carboxy-2,5-dihydro-5-oxofuran-2-acetate <=> 2-Oxo-2,3-dihydrofuran-5-acetate + CO2 (R03470, EC 4.1.1.44). Catalysed by 4-carboxymuconolactone decarboxylase: URS_2753, URS_3019.
  3-Hydroxypimeloyl-CoA => 3-Oxopimeloyl-CoA. 3-Hydroxypimeloyl-CoA + NAD+ <=> 3-Oxopimeloyl-CoA + NADH + H+ (R05305, EC 1.1.1.35). Catalysed by 3-hydroxyacyl-CoA dehydrogenase / enoyl-CoA hydratase / 3-hydroxybutyryl-CoA epimerase: URS_0486; 3-hydroxyacyl-CoA dehydrogenase / enoyl-CoA hydratase / 3-hydroxybutyryl-CoA epimerase / enoyl-CoA isomerase: URS_1387.
  3-Oxopimeloyl-CoA => Glutaryl-CoA. 3-Oxopimeloyl-CoA + CoA <=> Glutaryl-CoA + Acetyl-CoA (R05586, EC 2.3.1.16). Catalysed by acetyl-CoA acyltransferase: URS_1386.
  Glutaryl-CoA => Crotonoyl-CoA. Glutaryl-CoA + Electron-transferring flavoprotein <=> Crotonoyl-CoA + Reduced electron-transferring flavoprotein + CO2 (R02488, EC 1.3.8.6). Catalysed by glutaryl-CoA dehydrogenase: URS_2684.
  Crotonoyl-CoA => (S)-3-Hydroxybutanoyl-CoA. (S)-3-Hydroxybutanoyl-CoA <=> Crotonoyl-CoA + H2O (R03026, EC 4.2.1.17). Catalysed by enoyl-CoA hydratase: URS_2728; 3-hydroxyacyl-CoA dehydrogenase / enoyl-CoA hydratase / 3-hydroxybutyryl-CoA epimerase: URS_0486; 3-hydroxyacyl-CoA dehydrogenase / enoyl-CoA hydratase / 3-hydroxybutyryl-CoA epimerase / enoyl-CoA isomerase: URS_1387.
  (S)-3-Hydroxybutanoyl-CoA => Acetoacetyl-CoA. (S)-3-Hydroxybutanoyl-CoA + NADP+ <=> Acetoacetyl-CoA + NADPH + H+ (R01976, EC 1.1.1.157). Catalysed by 3-hydroxybutyryl-CoA dehydrogenase: URS_2726.
  Acetoacetyl-CoA => Acetyl-CoA. 2 Acetyl-CoA <=> CoA + Acetoacetyl-CoA (R00238, EC 2.3.1.16, 2.3.1.9). Catalysed by acetyl-CoA C-acetyltransferase: URS_0087, URS_0485, URS_1640, URS_2637; acetyl-CoA acyltransferase: URS_1386.
